Organism: Oryza brachyantha
Source: MapMan bin assignment (PLAZA 5.0)

Genes assigned to this bin (9):
OB01G19010 OB05G14620 OB08G20040 OB07G22430 LOC102709480 LOC102703331 OB01G14470 LOC102718549 OB05G17470

MapMan bin: Solute transport > carrier-mediated transport > DMT superfamily > NST-TPT group > phosphometabolite transporter (TPT/PPT/GPT/XPT)
Identifier: 24.2.1.1.1
Parent bin: Solute transport > carrier-mediated transport > DMT superfamily > NST-TPT group
